GMP biosynthesis in Vidua chalybeata

Class: Purine metabolism. Proteins placed by automatic annotation (unreviewed entries).

Sub-pathway: GMP from XMP (L-Gln route)
Step 1 of 1: GMP synthase (glutamine-hydrolyzing) (EC 6.3.5.2). Genes: Gmps (VIDCHA_R06760, A0A851KJR9)
  XMP + L-glutamine + ATP + H2O = GMP + L-glutamate + AMP + diphosphate + 2 H(+) [RHEA:11680]
